Organism: Eucalyptus grandis
Source: MapMan bin assignment (PLAZA 5.0)

Genes assigned to this bin (2):
- LOC104449963 (3-epi-6-deoxocathasterone 23-monooxygenase CYP90D1)
- LOC104422732 (3-epi-6-deoxocathasterone 23-monooxygenase CYP90C1)

MapMan bin: Phytohormone action > brassinosteroid > biosynthesis > 3-epi-6-deoxocathasterone 23-monooxygenase
Identifier: 11.3.1.4
Parent bin: Phytohormone action > brassinosteroid > biosynthesis
